EMBL GEMs Paraburkholderia xenovorans LB400: Pyrimidine catabolism
Organism: Paraburkholderia xenovorans LB400
3 reactions and 2 genes.
The model file names no subsystems; reactions are grouped by the subsystem or pathway that their identifiers have in BiGG, VMH, KEGG or MetaCyc, so a group may be only a fragment of its pathway.

reaction | equation | compartment | EC | gene rule | PMID
DHPM1: Dihydropyrimidinase (5,6-dihydrouracil) | 5,6-dihydrouracil + H2O -> H+ + N-Carbamoyl-beta-alanine | cytosol | 3.5.2.2 | - | -
UPPN: B-ureidopropionase | 2 H+ + H2O + N-Carbamoyl-beta-alanine -> Beta-Alanine + CO2 + Ammonium | cytosol | 3.5.1.6 | WP_011490800.1 | -
DURAD: Dihydrouracil dehydrogenase (NADP) | 5,6-dihydrouracil + NADP+ <-> H+ + NADPH + Uracil | cytosol | 1.3.1.2 | WP_011489096.1 | -

Genes: WP_011489096.1, WP_011490800.1